Pathway: Biosynthesis of various plant secondary metabolites - Streptomyces malaysiensis HNM0141
KEGG pathway ssoi00999
Organism: Streptomyces malaysiensis HNM0141 (Prokaryotes > Bacteria > Actinomycetota > Streptomyces)
Genes are placed on KEGG's reference pathway by orthology. The organism may not use every step.
Class: Metabolism > Biosynthesis of other secondary metabolites

## Reactions
L-Methionine => S-Adenosyl-L-methionine. Orthophosphate + Diphosphate + S-Adenosyl-L-methionine <=> ATP + L-Methionine + H2O (R00177, EC 2.5.1.6). Catalysed by S-adenosylmethionine synthetase: I1A49_36520, I1A49_37005.
cis-beta-D-Glucosyl-2-hydroxycinnamate => cis-2-Hydroxycinnamate. cis-beta-D-Glucosyl-2-hydroxycinnamate + H2O <=> cis-2-Hydroxycinnamate + D-Glucose (R04998, EC 3.2.1.21). Catalysed by beta-glucosidase: I1A49_01825, I1A49_04955, I1A49_37370, I1A49_39795; beta-glucosidase: I1A49_18170, I1A49_39720.
